One subsystem of Gut microbiome atlas model msp_0951, a genome-scale metabolic model of unclassified Alistipes (metagenomic species pangenome msp_0951): 5 reactions.
The model file names no subsystems; reactions are grouped by the subsystem or pathway that their identifiers have in BiGG, VMH, KEGG or MetaCyc, so a group may be only a fragment of its pathway.

1. gamma-Amino-gamma-cyanobutanoate aminohydrolase, EC 3.5.5.1
   NH3 + L-Glutamate -> 2 H2O + H+ + 4-Amino-4-cyanobutanoic acid  (cytosol)

2. amygdalin beta-glucosidase, EC 3.2.1.117
   H2O + (R)-Amygdalin -> D-Glucose + (R)-Prunasin  (cytosol)

3. (R)-Prunasin beta-D-glucohydrolase, EC 3.2.1.118
   H2O + (R)-Prunasin -> D-Glucose + Mandelonitrile  (cytosol)

4. alpha-Aminopropiononitrile aminohydrolase, EC 3.5.5.1
   NH3 + Alanine -> 2 H2O + H+ + alpha-Aminopropiononitrile  (cytosol)

5. nitrilase, EC 3.5.5.1
   NH3 + L-Alanine -> 2 H2O + H+ + alpha-Aminopropiononitrile  (cytosol)

Subsystem: Cyanoamino acid metabolism